Pathway: Naphthalene degradation - Vibrio pomeroyi YSX02
KEGG pathway vpx00626
Organism: Vibrio pomeroyi YSX02
The steps and any description are KEGG's general ones. This genome's genes are matched to them by orthology.
Only part of this genome's gene assignments is listed here.
Class: Metabolism > Xenobiotics biodegradation and metabolism

Reactions:
* 1-Hydroxymethylnaphthalene => 1-Naphthaldehyde. 1-Hydroxymethylnaphthalene + NAD+ <=> 1-Naphthaldehyde + NADH + H+ (R06917, EC 1.1.1.1). Catalysed by acetaldehyde dehydrogenase / alcohol dehydrogenase: adhE (L0992_11160).
* (2-Naphthyl)methanol => 2-Naphthaldehyde. (2-Naphthyl)methanol + NAD+ <=> 2-Naphthaldehyde + NADH + H+ (R06927, EC 1.1.1.1). Catalysed by acetaldehyde dehydrogenase / alcohol dehydrogenase: adhE.
